Glycolysis / Gluconeogenesis in Corynebacterium pseudokroppenstedtii
Subsystem of 2804917.10 (emmamglass/ProbioticsAndWomensHealth), a genome-scale metabolic model of Corynebacterium pseudokroppenstedtii. It holds 29 reactions and 37 genes.
The model file names no subsystems; reactions are grouped by the subsystem or pathway that their identifiers have in BiGG, VMH, KEGG or MetaCyc, so a group may be only a fragment of its pathway.
Gene identifiers with a prefix, such as ckp:ckrop_1426, appear to be sequence matches in KEGG and can belong to other species.

reaction | equation | compartment | EC | gene rule | PMID
rxn33867_c: Phosphoglucomutase | Glucose-1-phosphate <=> D-glucose-6-phosphate | cytosol | 5.4.2.2, 5.4.2.5 | ckp:ckrop_1426 or salx:SALLE_v1c03860 | -
rxn34220_c: Glucose-6-Phosphate Isomerase | D-glucose-6-phosphate <=> beta-D-Glucose 6-phosphate | cytosol | 5.1.3.15, 5.3.1.9 | ckp:ckrop_0469 | -
rxn33404_c: Glucokinase | ATP + beta-D-Glucose <=> ADP + H+ + beta-D-Glucose 6-phosphate | cytosol | 2.7.1.1, 2.7.1.2 | ckp:ckrop_1865 or ckp:ckrop_0719 | -
rxn03482_c: Salicin 6-phosphate glucohydrolase | Salicin-6P + H2O <=> Saligenin + beta-D-Glucose 6-phosphate | cytosol | 3.2.1.86 | ckp:ckrop_1781 | -
rxn03481_c: Arbutin 6-phosphate glucohydrolase | Arbutin-6P + H2O <=> Quinol + beta-D-Glucose 6-phosphate | cytosol | 3.2.1.86 | ckp:ckrop_1781 | -
rxn33486_c: Glucose-6-Phosphate Isomerase | beta-D-Glucose 6-phosphate <=> D-fructose-6-phosphate | cytosol | 5.3.1.9 | ckp:ckrop_0469 | -
rxn34240_c: (S)-Lactate:NAD+ oxidoreductase | L-Lactate + NAD <=> NADH + Pyruvate + H+ | cytosol | 1.1.1.27 | ckp:ckrop_0111 or ckp:ckrop_1700 | -
rxn31361_c: pyruvate dehydrogenase E1 component alpha subunit | Pyruvate + TPP + H+ => 2-Hydroxyethyl-ThPP + CO2 | cytosol | 1.2.4.1, 2.2.1.6, 4.1.1.1 | ppd:Ppro_1027 or gba:J421_2667 or ckp:ckrop_1238 or ckp:ckrop_1239 or ckp:ckrop_0594 or ckp:ckrop_0674 | -
rxn34254_c: 2-(alpha-Hydroxyethyl)thiamine diphosphate:lipoamide | Lipoamide + 2-Hydroxyethyl-ThPP <=> TPP + S-Acetyldihydrolipoamide | cytosol | 1.2.4.1 | ppd:Ppro_1027 or gba:J421_2667 or ckp:ckrop_0674 | -
rxn38077_c: DIHYDLIPACETRANS-RXN | Dihydrolipoamide + Acetyl-CoA <=> S-Acetyldihydrolipoamide + CoA | cytosol | 2.3.1.12 | ckp:ckrop_1731 | -
rxn35242_c: ATP:pyruvate 2-O-phosphotransferase | ADP + Phosphoenolpyruvate + H+ <=> ATP + Pyruvate | cytosol | 2.7.1.40 | ckp:ckrop_0112 or ckp:ckrop_0799 | -
rxn38034_c: ALCOHOL-DEHYDROG-RXN | Ethanol + NAD <=> Acetaldehyde + NADH + H+ | cytosol | 1.1.1.1, 1.1.1.71 | bal:BACI_c34570 or lros:LROSL1_0550 | -
rxn31362_c: Aldehyde Dehydrogenase, Putative (Aldh) | H2O + NAD + Acetaldehyde <=> NADH + Acetate + 2 H+ | cytosol | 1.2.1.3, 1.2.1.5 | sld:T261_0279 | -
rxn30338_c: Acetyl-Coa Synthetase | ATP + CoA + Acetate => PPi + AMP + Acetyl-CoA + H+ | cytosol | 6.2.1.1 | abf:AMK58_23185 | -
rxn00519_c: Itp:Oxaloacetate Carboxy-Lyase (Adding Itp; Phosphoenolpyruvate-Forming) | ITP + Oxaloacetate => IDP + CO2 + Phosphoenolpyruvate | cytosol | 4.1.1.32 | ckp:ckrop_0253 | -
rxn37953_c: 14-3-2-protein | 2-Phospho-D-glycerate <=> Phosphoenolpyruvate + H2O | cytosol | 4.2.1.11 | ckp:ckrop_0551 | -
rxn00305_c: Gtp:Oxaloacetate Carboxy-Lyase (Adding Gtp;Phosphoenolpyruvate-Forming) | Oxaloacetate + GTP <=> GDP + CO2 + Phosphoenolpyruvate | cytosol | 4.1.1.32 | ckp:ckrop_0253 | -
rxn38257_c: 3-PGK | ATP + 3-Phosphoglycerate <=> ADP + 1,3-Bisphospho-D-glycerate | cytosol | 2.7.2.3 | ckp:ckrop_0968 | -
rxn38113_c: 3-phosphoglyceraldehyde dehydrogenase | Glyceraldehyde3-phosphate + NAD + Phosphate <=> 1,3-Bisphospho-D-glycerate + NADH + H+ | cytosol | 1.2.1.12, 1.2.1.59 | ckp:ckrop_0969 | -
rxn31329_c: Enzyme N6-(Dihydrolipoyl)Lysine:Nad+ Oxidoreductase; Dihydrolipoyl Dehydrogenase | Dihydrolipoamide-E + NAD <=> NADH + H+ + Enzyme N6-(lipoyl)lysine | cytosol | 1.8.1.4 | fpla:A4U99_15015 or mac:MA_1652 or cthm:CFE_2278 or ckp:ckrop_1969 | -
rxn15095_c: Alpha-D-Glucose-1-Phosphate Phosphohydrolase | H2O + Glucose-1-phosphate => Phosphate + ALPHA-D-GLUCOSE | cytosol | 3.1.3.10 | strr:EKD16_04795 | -
rxn38359_c: ATP:alpha-D-glucose 6-phosphotransferase | ATP + ALPHA-D-GLUCOSE <=> ADP + H+ + 6-O-phosphonato-alpha-D-glucopyranose | cytosol | 2.7.1.1, 2.7.1.2 | ckp:ckrop_1865 or ckp:ckrop_0719 | -
rxn38399_c: RXN-6182 | 6-O-phosphonato-alpha-D-glucopyranose <=> 6-O-phosphonato-beta-D-fructofuranose | cytosol | 5.3.1.9 | ckp:ckrop_0469 | -
rxn30665_c: D-fructose 1,6-diphosphatase | H2O + 1,6-di-O-phosphonato-beta-D-fructofuranose <=> 6-O-phosphonato-beta-D-fructofuranose + Phosphate | cytosol | 3.1.3.11 | ckp:ckrop_0579 | -
rxn38004_c: 6-phosphofructokinase | ATP + 6-O-phosphonato-beta-D-fructofuranose <=> ADP + H+ + 1,6-di-O-phosphonato-beta-D-fructofuranose | cytosol | 2.7.1.11 | ckp:ckrop_1249 | -
rxn38097_c: 1,6-Diphosphofructose aldolase | 1,6-di-O-phosphonato-beta-D-fructofuranose <=> Glycerone-phosphate + Glyceraldehyde3-phosphate | cytosol | 4.1.2.13 | ckp:ckrop_0778 | -
rxn33035_c: Triosephosphate Isomerase | Glyceraldehyde3-phosphate <=> Glycerone-phosphate | cytosol | 5.3.1.1 | ckp:ckrop_0967 | -
rxn35234_c: 2-Phospho-D-glycerate 2,3-phosphomutase | 3-Phosphoglycerate <=> 2-Phospho-D-glycerate | cytosol | 5.4.2.1, 5.4.2.11, 5.4.2.12 | pbf:CFX0092_A0546 or ckp:ckrop_1925 | -
rxn34185_c: Aldose 1-epimerase | D-Glucose <=> beta-D-Glucose | cytosol | 5.1.3.3 | ckp:ckrop_0221 | -